Organism: Vidua chalybeata. Proteins placed by automatic annotation (unreviewed entries).

Sub-pathway: XMP from IMP
Step 1 of 1: IMP dehydrogenase (EC 1.1.1.205). Genes: Impdh2 (VIDCHA_R03508, A0A851L2R9)
  IMP + NAD(+) + H2O = XMP + NADH + H(+) [RHEA:11708]

Pathway: XMP biosynthesis via de novo pathway (purine metabolism) in Vidua chalybeata.
